Molybdopterin biosynthesis in Duganella vulcania

Class: Cofactor biosynthesis. Proteins placed by automatic annotation (unreviewed entries).

Member: molybdopterin synthase (EC 2.8.1.12). Genes: GTP81_26595 (A0A845HU28)
  2 [molybdopterin-synthase sulfur-carrier protein]-C-terminal-Gly-aminoethanethioate + cyclic pyranopterin phosphate + H2O = molybdopterin + 2 [molybdopterin-synthase sulfur-carrier protein]-C-terminal Gly-Gly + 2 H(+) [RHEA:26333]
Member: molybdopterin adenylyltransferase (EC 2.7.7.75). Genes: GTP81_11135 (A0A845HIA7)
  molybdopterin + ATP + H(+) = adenylyl-molybdopterin + diphosphate [RHEA:31331]
Member: molybdopterin molybdotransferase (EC 2.10.1.1). Genes: GTP81_03595 (A0A845HAG1)
  adenylyl-molybdopterin + molybdate = Mo-molybdopterin + AMP + H(+) [RHEA:35047]
Member: molybdopterin molybdotransferase (EC 2.10.1.1); molybdenum cofactor guanylyltransferase (EC 2.7.7.77). Genes: mobA (GTP81_08045, A0A845HD62)
  adenylyl-molybdopterin + molybdate = Mo-molybdopterin + AMP + H(+) [RHEA:35047]
  Mo-molybdopterin + GTP + H(+) = Mo-molybdopterin guanine dinucleotide + diphosphate [RHEA:34243]
Member: GTP 3',8-cyclase (EC 4.1.99.22). Genes: moaA (GTP81_08050, A0A845HC29), moaA (GTP81_06895, A0A845HDX0)
  GTP + AH2 + S-adenosyl-L-methionine = (8S)-3',8-cyclo-7,8-dihydroguanosine 5'-triphosphate + 5'-deoxyadenosine + L-methionine + A + H(+) [RHEA:49576]
Member: cyclic pyranopterin monophosphate synthase (EC 4.6.1.17). Genes: moaC (GTP81_05700, A0A845HFC1)
  (8S)-3',8-cyclo-7,8-dihydroguanosine 5'-triphosphate = cyclic pyranopterin phosphate + diphosphate [RHEA:49580]
Other members. Genes: moaD (GTP81_03600, A0A845HAP7)
